# Secondary metabolism > terpenoids > carotenoid biosynthesis > xanthophylls > neoxanthin biosynthesis cofactor (NXD1)

Organism: Panicum hallii
Source: MapMan bin assignment (PLAZA 5.0)

Genes assigned to this bin (1):
- Pahal.9G200900

Identifier: 9.1.6.2.5
Parent bin: Secondary metabolism > terpenoids > carotenoid biosynthesis > xanthophylls
